Biotin biosynthesis in Acinetobacter halotolerans

Class: Cofactor biosynthesis. Proteins placed by automatic annotation (unreviewed entries).

Sub-pathway: 7,8-diaminononanoate from 8-amino-7-oxononanoate (SAM route)
Step 1 of 1: adenosylmethionine--8-amino-7-oxononanoate transaminase (EC 2.6.1.62). Genes: bioA (EXE30_08720, A0A4Q6XGG0)
  (8S)-8-amino-7-oxononanoate + S-adenosyl-L-methionine = S-adenosyl-4-methylsulfanyl-2-oxobutanoate + (7R,8S)-7,8-diammoniononanoate [RHEA:16861]

Sub-pathway: biotin from 7,8-diaminononanoate
Step 1 of 2: dethiobiotin synthase (EC 6.3.3.3). Genes: bioD (EXE30_08705, A0A4Q6X8X5)
  (7R,8S)-7,8-diammoniononanoate + CO2 + ATP = (4R,5S)-dethiobiotin + ADP + phosphate + 3 H(+) [RHEA:15805]
  (7R,8S)-8-amino-7-(carboxyamino)nonanoate + ATP = (4R,5S)-dethiobiotin + ADP + phosphate + H(+) [RHEA:63684]
Step 2 of 2: biotin synthase (EC 2.8.1.6). Genes: bioB (EXE30_04285, A0A4Q6XKT6)
  (4R,5S)-dethiobiotin + (sulfur carrier)-SH + 2 reduced [2Fe-2S]-[ferredoxin] + 2 S-adenosyl-L-methionine = (sulfur carrier)-H + biotin + 2 5'-deoxyadenosine + 2 L-methionine + 2 oxidized [2Fe-2S]-[ferredoxin] [RHEA:22060]

Not placed at a step:
Member: malonyl-[acyl-carrier protein] O-methyltransferase (EC 2.1.1.197). Genes: bioC (EXE30_08710, A0A4Q6XFP0)
  malonyl-[ACP] + S-adenosyl-L-methionine = malonyl-[ACP] methyl ester + S-adenosyl-L-homocysteine [RHEA:17105]
